Heme O biosynthesis in Phyllobacterium phragmitis

Class: Porphyrin-containing compound metabolism. Proteins placed by automatic annotation (unreviewed entries).

Sub-pathway: heme O from protoheme
Step 1 of 1: heme o synthase (EC 2.5.1.141). Genes: ctaB (C5748_00695, A0A2S9IYW1)
  heme b + (2E,6E)-farnesyl diphosphate + H2O = Fe(II)-heme o + diphosphate [RHEA:28070]
